Adenosylcobalamin biosynthesis in Dysgonomonas gadei ATCC BAA-286

Class: Cofactor biosynthesis. Proteins placed by automatic annotation (unreviewed entries).

Sub-pathway: cob(II)yrinate a,c-diamide from sirohydrochlorin (anaerobic route)
Step 6 of 10: cobalt-precorrin-5B (C(1))-methyltransferase (EC 2.1.1.195). Genes: cbiD (HMPREF9455_01895, F5IXS8)
  Co-precorrin-5B + S-adenosyl-L-methionine = Co-precorrin-6A + S-adenosyl-L-homocysteine [RHEA:26285]
Step 10 of 10: cobyrinate a,c-diamide synthase (glutamine-hydrolyzing) (EC 6.3.5.11). Genes: cbiA (HMPREF9455_01903, F5IXT6)
  cob(II)yrinate + 2 L-glutamine + 2 ATP + 2 H2O = cob(II)yrinate a,c diamide + 2 L-glutamate + 2 ADP + 2 phosphate + 2 H(+) [RHEA:26289]

Sub-pathway: adenosylcobalamin from cob(II)yrinate a,c-diamide
Step 2 of 7: corrinoid adenosyltransferase (EC 2.5.1.17). Genes: HMPREF9455_01963 (F5IXZ6), HMPREF9455_03210 (F5J1J3)
  2 cob(II)alamin + reduced [electron-transfer flavoprotein] + 2 ATP = 2 adenosylcob(III)alamin + 2 triphosphate + oxidized [electron-transfer flavoprotein] + 3 H(+) [RHEA:28671]
  2 cob(II)yrinate a,c diamide + reduced [electron-transfer flavoprotein] + 2 ATP = 2 adenosylcob(III)yrinate a,c-diamide + 2 triphosphate + oxidized [electron-transfer flavoprotein] + 3 H(+) [RHEA:11528]
Step 5 of 7: adenosylcobinamide-phosphate guanylyltransferase (EC 2.7.7.62); adenosylcobinamide kinase (EC 2.7.1.156). Genes: HMPREF9455_01962 (F5IXZ5)
  adenosylcob(III)inamide phosphate + GTP + H(+) = adenosylcob(III)inamide-GDP + diphosphate [RHEA:22712]
  adenosylcob(III)inamide + GTP = adenosylcob(III)inamide phosphate + GDP + H(+) [RHEA:15765]
  adenosylcob(III)inamide + ATP = adenosylcob(III)inamide phosphate + ADP + H(+) [RHEA:15769]
Step 7 of 7: adenosylcobinamide-GDP ribazoletransferase (EC 2.7.8.26). Genes: cobS (HMPREF9455_04070, F5J403)
  alpha-ribazole 5'-phosphate + adenosylcob(III)inamide-GDP = adenosylcob(III)alamin 5'-phosphate + GMP + H(+) [RHEA:23560]
  alpha-ribazole + adenosylcob(III)inamide-GDP = adenosylcob(III)alamin + GMP + H(+) [RHEA:16049]

Not placed at a step:
Other members. Genes: HMPREF9455_01891 (F5IXS4), HMPREF9455_01896 (F5IXS9), HMPREF9455_01897 (F5IXT0), HMPREF9455_01898 (F5IXT1), cobD (HMPREF9455_01964, F5IXZ7), cobQ (HMPREF9455_01966, F5IXZ9)
